Pathway: Nonribosomal peptide structures - Pectobacterium parmentieri RNS 08-42-1A
KEGG pathway ppar01054
Organism: Pectobacterium parmentieri RNS 08-42-1A (Prokaryotes > Bacteria > Enterobacteria > Pectobacterium)
Genes are placed on KEGG's reference pathway by orthology. The organism may not use every step.
Class: Metabolism > Metabolism of terpenoids and polyketides

## Genes
* A8F97_09760: aspartate racemase [K01779; EC 5.1.1.13]
* A8F97_09885: aspartate racemase [K01779; EC 5.1.1.13]
* A8F97_05280: aspartate racemase [K01779; EC 5.1.1.13]

## Compounds on the reference map, across all species
L-Serine; Viomycin; Bleomycin B2; Microcystin LR; Gramicidin S; Pristinamycin IA; Mycosubtilin; Tyrocidine; Fengycin; Surfactin; Lichenysin D; Iturin A; Bacillomycin D; Syringomycin; Bacitracin A; Aminomalonyl-[acp]; Colibactin
